Gut microbiome atlas model msp_0298: Inositol phosphate metabolism
Organism: unclassified Christensenellaceae-Catabacteriaceae (metagenomic species pangenome msp_0298)
3 reactions.
The model file names no subsystems; reactions are grouped by the subsystem or pathway that their identifiers have in BiGG, VMH, KEGG or MetaCyc, so a group may be only a fragment of its pathway.

1. myo-Inositol 1-phosphate phosphahydrolase (rxn00881), EC 3.1.3.25
   H2O + Inositol 1-phosphate → Phosphate + H+ + L-Inositol  (cytosol)

2. myo-Inositol 4-phosphate phosphahydrolase (rxn00882), EC 3.1.3.25
   H2O + Inositol 4-phosphate → Phosphate + H+ + L-Inositol  (cytosol)

3. 2,4,6/3,5-Pentahydroxycyclohexanone hydro-lyase (rxn02007), EC 4.2.1.44
   2-Inosose → H2O + DKDI  (cytosol)